# Sphingolipid metabolism - Sphingobium wenxiniae
KEGG pathway sbd00600
Organism: Sphingobium wenxiniae (Prokaryotes > Bacteria > Alphaproteobacteria > Sphingobium)
The steps and any description are KEGG's general ones. This genome's genes are matched to them by orthology.
Class: Metabolism > Lipid metabolism

## Reactions
Palmitoyl-CoA => 3-Dehydrosphinganine. Palmitoyl-CoA + L-Serine <=> 3-Dehydrosphinganine + CoA + CO2 (R01281, EC 2.3.1.50). Catalysed by serine palmitoyltransferase: ATN00_09535.
3-Dehydrosphinganine => Oxidized ceramide. 3-Dehydrosphinganine + Acyl-CoA <=> Oxidized ceramide + CoA (R13552, EC 2.3.1.-). Catalysed by bacterial ceramide synthase: ATN00_08440.
Oxidized ceramide <=> Dihydroceramide (R13564, EC 1.-.-.-). Catalysed by ceramide reductase: ATN00_09620.
Sulfatide => Galactosylceramide. Sulfatide + H2O <=> Galactosylceramide + Sulfate (R04856, EC 3.1.6.1). Catalysed by arylsulfatase: ATN00_13235.
